MapMan bin: Cell wall organisation > hemicellulose > xylan > modification and degradation > xylan O-acetyltransferase (XOAT)
Species: Solanum lycopersicum
Database: MapMan bin assignment (MapMan store resource 539)
Identifier: 21.2.2.2.2
Parent bin: Cell wall organisation > hemicellulose > xylan > modification and degradation

Genes assigned to this bin (17):
LOC101244835, LOC101247477, LOC101248326, LOC101250702, LOC101250893, LOC101251781, LOC101252137, LOC101254673, LOC101257124, LOC101260212, LOC101261121, LOC101263677, LOC101264049, LOC101267826, LOC101268733, Solyc05g052430, Solyc06g050920
